MapMan bin: Cell cycle organisation > mitosis and meiosis > meiotic recombination > meiotic initiation
Species: Triticum aestivum
Database: MapMan bin assignment (PLAZA 5.0)
Identifier: 13.3.5.1
Parent bin: Cell cycle organisation > mitosis and meiosis > meiotic recombination
Child terms with annotated genes: Cell cycle organisation > mitosis and meiosis > meiotic recombination > meiotic initiation > regulatory protein (DYAD/SWI1) (4); Cell cycle organisation > mitosis and meiosis > meiotic recombination > meiotic initiation > transcription factor (MMD1/DUET) (3); Cell cycle organisation > mitosis and meiosis > meiotic recombination > meiotic initiation > homolog pairing factor (ASY1) (4); Cell cycle organisation > mitosis and meiosis > meiotic recombination > meiotic initiation > chromosome axis protein (ASY3) (9); Cell cycle organisation > mitosis and meiosis > meiotic recombination > meiotic initiation > chromosome axis protein (ASY4) (6)

Cell cycle organisation > mitosis and meiosis > meiotic recombination > meiotic initiation > regulatory protein (DYAD/SWI1) (4):
- LOC123104883 (protein AMEIOTIC 1 homolog)
- LOC123113171 (protein AMEIOTIC 1 homolog)
- LOC123122692 (protein AMEIOTIC 1 homolog)
- LOC123189094 (uncharacterized LOC123189094)

Cell cycle organisation > mitosis and meiosis > meiotic recombination > meiotic initiation > transcription factor (MMD1/DUET) (3):
LOC123087089, LOC123090875, LOC123095900

Cell cycle organisation > mitosis and meiosis > meiotic recombination > meiotic initiation > homolog pairing factor (ASY1) (4):
LOC123104428, TraesCS5A03G0702100, TraesCS5B03G0739200, TraesCS5D03G0668600

Cell cycle organisation > mitosis and meiosis > meiotic recombination > meiotic initiation > chromosome axis protein (ASY3) (9):
- LOC123043122 (meiosis-specific protein PAIR3)
- LOC123051016 (meiosis-specific protein PAIR3)
- LOC123102181 (meiosis-specific protein PAIR3)
- LOC123102615 (meiosis-specific protein PAIR3)
- LOC123110341 (meiosis-specific protein PAIR3)
- LOC123110799 (meiosis-specific protein PAIR3-like)
- LOC123119370 (meiosis-specific protein PAIR3)
- LOC123119797 (meiosis-specific protein PAIR3)
- LOC123186966 (meiosis-specific protein PAIR3)

Cell cycle organisation > mitosis and meiosis > meiotic recombination > meiotic initiation > chromosome axis protein (ASY4) (6):
LOC123117640, LOC123087745, LOC123045483, LOC123123682, LOC123189231, LOC123053331
